Tetrahydrofolate biosynthesis in Haloarcula marismortui ATCC 43049

Class: Cofactor biosynthesis. Proteins placed by automatic annotation (unreviewed entries).

Sub-pathway: 2-amino-4-hydroxy-6-hydroxymethyl-7,8-dihydropteridine diphosphate from 7,8-dihydroneopterin triphosphate
Step 3 of 4: dihydroneopterin aldolase (EC 4.1.2.25). Genes: mptD (rrnAC2306, Q5V023)
  7,8-dihydroneopterin = 6-hydroxymethyl-7,8-dihydropterin + glycolaldehyde [RHEA:10540]
Step 4 of 4: 2-amino-4-hydroxy-6-hydroxymethyldihydropteridine diphosphokinase (EC 2.7.6.3). Genes: mptE (rrnAC0238, Q5V5A6)
  6-hydroxymethyl-7,8-dihydropterin + ATP = (7,8-dihydropterin-6-yl)methyl diphosphate + AMP + H(+) [RHEA:11412]
